Protein modification > targeting peptide maturation > mitochondrion
Vaccinium macrocarpon, MapMan bin assignment (PLAZA 5.0)

Identifier: 18.11.2
Parent bin: Protein modification > targeting peptide maturation
Child terms with annotated genes: Protein modification > targeting peptide maturation > mitochondrion > IMP inner mitochondrial membrane signal peptidase heterodimer (3); Protein modification > targeting peptide maturation > mitochondrion > MPP mitochondrial signal peptidase heterodimer (4); Protein modification > targeting peptide maturation > mitochondrion > preprotein processing peptidase (ICP55) (2); Protein modification > targeting peptide maturation > mitochondrion > mitochondrial intermediate peptidase (OCT1/MIP) (1); Protein modification > targeting peptide maturation > mitochondrion > preprotein processing peptidase (ATP23) (2); Protein modification > targeting peptide maturation > mitochondrion > targeting peptid degrading peptidase (PreP) (1)

Protein modification > targeting peptide maturation > mitochondrion > IMP inner mitochondrial membrane signal peptidase heterodimer (3):
- vmacro04513
- vmacro11994
- vmacro20255

Protein modification > targeting peptide maturation > mitochondrion > MPP mitochondrial signal peptidase heterodimer (4):
vmacro01094, vmacro10832, vmacro05652, vmacro06259

Protein modification > targeting peptide maturation > mitochondrion > preprotein processing peptidase (ICP55) (2):
vmacro01580, vmacro10811

Protein modification > targeting peptide maturation > mitochondrion > mitochondrial intermediate peptidase (OCT1/MIP) (1):
vmacro06779

Protein modification > targeting peptide maturation > mitochondrion > preprotein processing peptidase (ATP23) (2):
vmacro05894, vmacro18303

Protein modification > targeting peptide maturation > mitochondrion > targeting peptid degrading peptidase (PreP) (1):
vmacro02191
